N-acetylneuraminate degradation in Dorea longicatena

Class: Amino-sugar metabolism. Proteins placed by automatic annotation (unreviewed entries).

Sub-pathway: D-fructose 6-phosphate from N-acetylneuraminate
Step 3 of 5: N-acylglucosamine-6-phosphate 2-epimerase (EC 5.1.3.9). Genes: nanE (DW265_01400, A0A3E5GJE0)
  an N-acyl-D-glucosamine 6-phosphate = an N-acyl-D-mannosamine 6-phosphate [RHEA:23932]
Step 5 of 5: glucosamine-6-phosphate deaminase (EC 3.5.99.6). Genes: nagB (DW265_12280, A0A414SR88), nagB (DW265_01405, A0A414T2B0)
  alpha-D-glucosamine 6-phosphate + H2O = beta-D-fructose 6-phosphate + NH4(+) [RHEA:12172]
